# Solute transport > carrier-mediated transport > APC superfamily > APC family > cationic amino acid transporter (CAT)

Organism: Chlamydomonas reinhardtii
Source: MapMan bin assignment (PLAZA 5.0)

Genes assigned to this bin (2):
- CHLRE_07g329050v5 (uncharacterized protein)
- CHLRE_01g041050v5 (uncharacterized protein)

Identifier: 24.2.3.5.2
Parent bin: Solute transport > carrier-mediated transport > APC superfamily > APC family
